MapMan bin: Cellular respiration > oxidative phosphorylation > NADH dehydrogenase complex > non-core modules
Species: Micromonas commoda
Database: MapMan bin assignment (PLAZA 5.0)
Identifier: 2.4.1.4
Parent bin: Cellular respiration > oxidative phosphorylation > NADH dehydrogenase complex
Child terms with annotated genes: Cellular respiration > oxidative phosphorylation > NADH dehydrogenase complex > non-core modules > alpha subcomplex (11); Cellular respiration > oxidative phosphorylation > NADH dehydrogenase complex > non-core modules > carbonic anhydrase component (gamma-CA) (1); Cellular respiration > oxidative phosphorylation > NADH dehydrogenase complex > non-core modules > beta subcomplex (9); Cellular respiration > oxidative phosphorylation > NADH dehydrogenase complex > non-core modules > component NduFS4 (1); Cellular respiration > oxidative phosphorylation > NADH dehydrogenase complex > non-core modules > component NduFS5 (1); Cellular respiration > oxidative phosphorylation > NADH dehydrogenase complex > non-core modules > component NduFS6 (1); Cellular respiration > oxidative phosphorylation > NADH dehydrogenase complex > non-core modules > component NDUFC1 (1); Cellular respiration > oxidative phosphorylation > NADH dehydrogenase complex > non-core modules > component NDUFC2 (1); Cellular respiration > oxidative phosphorylation > NADH dehydrogenase complex > non-core modules > component P1 (1)

Cellular respiration > oxidative phosphorylation > NADH dehydrogenase complex > non-core modules > alpha subcomplex (11):
- MCO01G593
- MCO01G594
- MCO03G273
- MCO03G395
- MCO08G302
- MCO10G196
- MCO10G366
- MCO13G055
- MCO15G686
- MCO16G128
- MCO16G501

Cellular respiration > oxidative phosphorylation > NADH dehydrogenase complex > non-core modules > carbonic anhydrase component (gamma-CA) (1):
- MCO13G049

Cellular respiration > oxidative phosphorylation > NADH dehydrogenase complex > non-core modules > beta subcomplex (9):
- MCO16G449
- MCO03G385
- MCO07G159
- MCO06G054
- MCO11G626
- MCO15G169
- MCO12G018
- MCO07G568
- MCO13G524

Cellular respiration > oxidative phosphorylation > NADH dehydrogenase complex > non-core modules > component NduFS4 (1):
MCO13G023

Cellular respiration > oxidative phosphorylation > NADH dehydrogenase complex > non-core modules > component NduFS5 (1):
- MCO16G429

Cellular respiration > oxidative phosphorylation > NADH dehydrogenase complex > non-core modules > component NduFS6 (1):
- MCO07G580

Cellular respiration > oxidative phosphorylation > NADH dehydrogenase complex > non-core modules > component NDUFC1 (1):
- MCO13G435

Cellular respiration > oxidative phosphorylation > NADH dehydrogenase complex > non-core modules > component NDUFC2 (1):
MCO10G264

Cellular respiration > oxidative phosphorylation > NADH dehydrogenase complex > non-core modules > component P1 (1):
- MCO08G263
